Cationic antimicrobial peptide (CAMP) resistance - Pseudobacillus badius
KEGG pathway bbad01503
Organism: Pseudobacillus badius (Prokaryotes > Bacteria > Bacilli > Pseudobacillus)
The steps and any description are KEGG's general ones. This genome's genes are matched to them by orthology.
Class: Human Diseases > Drug resistance: antimicrobial

[Genes]
- cwlD (K7T73_00870): N-acetylmuramoyl-L-alanine amidase CwlD [K01448; EC 3.5.1.28]
- K7T73_10095: N-acetylmuramoyl-L-alanine amidase [K01448; EC 3.5.1.28]
- K7T73_13800: N-acetylmuramoyl-L-alanine amidase [K01448; EC 3.5.1.28]
- K7T73_14470: N-acetylmuramoyl-L-alanine amidase [K01448; EC 3.5.1.28]
- K7T73_18620: N-acetylmuramoyl-L-alanine amidase [K01448; EC 3.5.1.28]
- mprF (K7T73_16925): bifunctional lysylphosphatidylglycerol flippase/synthetase MprF [K14205; EC 2.3.2.3]
